Pathway: Ribosome - Bemisia tabaci (sweet potato whitefly)
KEGG pathway btab03010
Organism: Bemisia tabaci (sweet potato whitefly) (Eukaryotes > Animals > Insects > other Insecta)
Genes are placed on KEGG's reference pathway by orthology. The organism may not use every step.
Class: Genetic Information Processing > Translation

Genes:
mRpS2 (109040051): 28S ribosomal protein S2, mitochondrial isoform X1 [K02967]
mRpS5 (109039220): 28S ribosomal protein S5, mitochondrial [K02988]
109033751: probable 28S ribosomal protein S6, mitochondrial [K02990]
mRpS7 (109031199): 28S ribosomal protein S7, mitochondrial [K02992]
109035890: 28S ribosomal protein S9, mitochondrial [K02996]
mRpS10 (109043662): 28S ribosomal protein S10, mitochondrial [K02946]
mRpS11 (109038474): 28S ribosomal protein S11, mitochondrial [K02948]
tko (109032358): 40S ribosomal protein S12, mitochondrial [K02950]
mRpS14 (109035380): 28S ribosomal protein S14, mitochondrial [K02954]
bonsai (109035347): 28S ribosomal protein S15, mitochondrial [K02956]
mRpS16 (109041612): probable 28S ribosomal protein S16, mitochondrial [K02959]
mRpS17 (109040572): 28S ribosomal protein S17, mitochondrial [K02961]
mRpS18C (109031656): 28S ribosomal protein S18c, mitochondrial [K02963]
mRpS18A (109034719): 28S ribosomal protein S18a, mitochondrial [K02963]
mRpS21 (109042475): 28S ribosomal protein S21, mitochondrial [K02970]
RpS2 (109032916): 40S ribosomal protein S2 [K02981]
RpS3 (109030733): 40S ribosomal protein S3 [K02985]
109044048: 40S ribosomal protein S3a-like [K02984]
109032971: 40S ribosomal protein S3a-like [K02984]
RpS4 (109029687): 40S ribosomal protein S4 [K02987]
109032480: 40S ribosomal protein S5 [K02989]
RpS6 (109034167): 40S ribosomal protein S6 [K02991]
RpS7 (109040016): 40S ribosomal protein S7 [K02993]
RpS8 (109030295): 40S ribosomal protein S8 [K02995]
RpS9 (109035018): 40S ribosomal protein S9 isoform X1 [K02997]
109035606: 40S ribosomal protein S10-like [K02947]
RpS11 (109042538): 40S ribosomal protein S11 isoform X1 [K02949]
RpS12 (109044011): 40S ribosomal protein S12 [K02951]
RpS13 (109032710): 40S ribosomal protein S13 [K02953]
109035090: 40S ribosomal protein S14 [K02955]
RpS15 (109034034): 40S ribosomal protein S15 [K02958]
109038679: 40S ribosomal protein S15Aa [K02957]
109039675: 40S ribosomal protein S15Aa-like [K02957]
RpS16 (109044361): 40S ribosomal protein S16 [K02960]
109037255: 40S ribosomal protein S17-like [K02962]
109044295: 40S ribosomal protein S17-like [K02962]
RpS18 (109044494): 40S ribosomal protein S18 [K02964]
109029946: 40S ribosomal protein S19-like [K02966]
RpS20 (109039559): 40S ribosomal protein S20 [K02969]
RpS21 (109029850): 40S ribosomal protein S21 isoform X1 [K02971]
RpS23 (109035393): 40S ribosomal protein S23 [K02973]
RpS24 (109033144): 40S ribosomal protein S24 isoform X1 [K02974]
RpS25 (109040995): 40S ribosomal protein S25 [K02975]
RpS26 (109031495): 40S ribosomal protein S26 [K02976]
RpS27 (109043051): 40S ribosomal protein S27-like [K02978]
RpS27A (109040768): ubiquitin-40S ribosomal protein S27a [K02977]
RpS28b (109035931): 40S ribosomal protein S28 [K02979]
RpS29 (109034395): 40S ribosomal protein S29 [K02980]
RpS30 (109031996): uncharacterized protein LOC109031996 [K02983]
sta (109038065): 40S ribosomal protein SA [K02998]
mRpL1 (109035847): 39S ribosomal protein L1, mitochondrial [K02863]
mRpL2 (109044772): 39S ribosomal protein L2, mitochondrial [K02886]
mRpL3 (109042082): 39S ribosomal protein L3, mitochondrial isoform X1 [K02906]
mRpL4 (109035289): 39S ribosomal protein L4, mitochondrial [K02926]
mRpL12 (109043761): 39S ribosomal protein L12, mitochondrial [K02935]
mRpL9 (109036143): 39S ribosomal protein L9, mitochondrial [K02939]
109031203: 39S ribosomal protein L10, mitochondrial-like isoform X1 [K02864]
mRpL11 (109042299): 39S ribosomal protein L11, mitochondrial [K02867]
mRpL13 (109042142): 39S ribosomal protein L13, mitochondrial [K02871]
mRpL14 (109035340): 39S ribosomal protein L14, mitochondrial [K02874]
mRpL15 (109038697): 39S ribosomal protein L15, mitochondrial [K02876]
mRpL16 (109032970): 39S ribosomal protein L16, mitochondrial [K02878]
mRpL17 (109032387): 39S ribosomal protein L17, mitochondrial [K02879]
mRpL18 (109038725): 39S ribosomal protein L18, mitochondrial [K02881]
mRpL19 (109030462): 39S ribosomal protein L19, mitochondrial [K02884]
mRpL20 (109038467): 39S ribosomal protein L20, mitochondrial [K02887]
mRpL21 (109040426): 39S ribosomal protein L21, mitochondrial [K02888]
mRpL22 (109041521): 39S ribosomal protein L22, mitochondrial [K02890]
mRpL23 (109037392): 39S ribosomal protein L23, mitochondrial [K02892]
mRpL24 (109034065): probable 39S ribosomal protein L24, mitochondrial [K02895]
mRpL27 (109032745): uncharacterized protein LOC109032745 [K02899]
mRpL30 (109035675): uncharacterized protein LOC109035675 [K02907]
mRpL32 (109042589): 39S ribosomal protein L32, mitochondrial [K02911]
mRpL33 (109035220): 39S ribosomal protein L33, mitochondrial [K02913]
mRpL34 (109037363): uncharacterized protein LOC109037363 [K02914]
109039766: 39S ribosomal protein L35, mitochondrial-like [K02916]
109035204: 39S ribosomal protein L35, mitochondrial-like [K02916]
RpL3 (109035350): 60S ribosomal protein L3 [K02925]
RpL4 (109034980): 60S ribosomal protein L4-A [K02930]
RpL5 (109033466): 60S ribosomal protein L5 [K02932]
RpL6 (109030007): 60S ribosomal protein L6 [K02934]
RpL7 (109032187): 60S ribosomal protein L7 [K02937]
RpL7A (109037839): 60S ribosomal protein L7a [K02936]
RpL8 (109032878): 60S ribosomal protein L8 [K02938]
RpL9 (109042266): 60S ribosomal protein L9 [K02940]
RpL10 (109029890): 60S ribosomal protein L10 [K02866]
109040319: 60S ribosomal protein L10a-like [K02865]
109035182: 60S ribosomal protein L10a-like [K02865]
RpL11 (109044049): 60S ribosomal protein L11 [K02868]
RpL12 (109037593): 60S ribosomal protein L12 [K02870]
RpL13 (109038501): 60S ribosomal protein L13 [K02873]
RpL13A (109037511): 60S ribosomal protein L13a [K02872]
RpL14 (109033063): 60S ribosomal protein L14 [K02875]
RpL15 (109042620): 60S ribosomal protein L15 [K02877]
RpL17 (109036625): 60S ribosomal protein L17 [K02880]
RpL18 (109039721): 60S ribosomal protein L18 [K02883]
RpL18A (109039358): 60S ribosomal protein L18a [K02882]
RpL19 (109029960): 60S ribosomal protein L19 [K02885]
RpL21 (109031580): 60S ribosomal protein L21 [K02889]
RpL22 (109041316): 60S ribosomal protein L22 [K02891]
RpL23 (109038783): 60S ribosomal protein L23 [K02894]
109034496: uncharacterized protein LOC109034496 [K02893]
109036958: cylicin-1-like [K02893]
RpL24-like (109042118): probable ribosome biogenesis protein RLP24 [K02896]
RpL24 (109043942): 60S ribosomal protein L24 [K02896]
RpL26 (109038706): 60S ribosomal protein L26 [K02898]
RpL27 (109034098): 60S ribosomal protein L27 [K02901]
RpL27A (109039221): 60S ribosomal protein L27a [K02900]
RpL28 (109039646): 60S ribosomal protein L28 [K02903]
109035633: 60S ribosomal protein L29 [K02905]
RpL30 (109030976): 60S ribosomal protein L30 [K02908]
RpL31 (109039228): 60S ribosomal protein L31 [K02910]
RpL32 (109035726): 60S ribosomal protein L32 [K02912]
109035376: 60S ribosomal protein L34-like [K02915]
RpL35 (109040224): 60S ribosomal protein L35 [K02918]
RpL35A (109030793): 60S ribosomal protein L35a [K02917]
RpL36 (109035212): 60S ribosomal protein L36 [K02920]
RpL37a (109040013): probable 60S ribosomal protein L37-A [K02922]
109043722: 60S ribosomal protein L37a-like [K02921]
109033712: 60S ribosomal protein L37a-like [K02921]
RpL38 (109043608): 60S ribosomal protein L38 [K02923]
109040343: 60S ribosomal protein L39 [K02924]
109039879: 60S ribosomal protein L39 [K02924]
RpL40 (109031786): ubiquitin [K02927]
RpL36A (109031343): 60S ribosomal protein L44 [K02929]
RpLP0 (109031742): 60S acidic ribosomal protein P0 [K02941]
RpLP1 (109033072): 60S acidic ribosomal protein P1 [K02942]
109039796: 60S acidic ribosomal protein P2 [K02943]
